Trehalose biosynthesis in Arthrobacter mobilis

Class: Glycan biosynthesis. Proteins placed by automatic annotation (unreviewed entries).

Member: trehalose-phosphatase (EC 3.1.3.12). Genes: otsB (HGG74_20530, A0A7X6K7Z8)
  alpha,alpha-trehalose 6-phosphate + H2O = alpha,alpha-trehalose + phosphate [RHEA:23420]
Other members. Genes: treZ (HGG74_03665, A0A7X6HAU6)
